Organism: Mucilaginibacter pineti. Proteins placed by automatic annotation (unreviewed entries).

Other members. Genes: SAMN05216464_105267 (A0A1G7C332)

Pathway: L-arabinan degradation (glycan metabolism) in Mucilaginibacter pineti.
